mRNA surveillance pathway - Drosophila virilis
KEGG pathway dvi03015
Organism: Drosophila virilis (Eukaryotes > Animals > Insects > Diptera)
Projected from a reference pathway through KEGG orthologs, so not all of it need apply to this organism.
Class: Genetic Information Processing > Translation

## Interactions and regulation (reference wiring, genes placed by orthology)
  Cbp80/6629188 [NCBP1] binds Cbp20/6632093 [NCBP2] and Upf1.
  Cpsf5 binds Cpsf6.
  cbc binds Pcf11.
  The complex of Fip1 + Cpsf73 + Cpsf100 + Cpsf160 + Clp binds the complex of Wdr33 + Wdr82 + flw group (flw, Pp1-13C, 6624373 [PPP1C], PpY-55A, 6627019 [PPP1C], Pp1alpha-96A, Pp1-87B) + Ssu72.
  sbr binds 6633679 [NXT1_2].
  Sym binds the complex of CstF50 + CstF64 + su(f).
  Rbp6 group (Rbp6, Hrb27C, Rb97D, Rbp4, msi) binds pAbp.
  eRF1 binds the complex of Upf1 + Upf2.
  The complex of Upf1 + Upf2 binds eRF3.
  eRF3 binds pAbp.
  mts group (mts, tws, wrd, wdb, Pp2A-29B, 6630394 [PPP2R3], 6632505 [PPP2R3]) binds Smg5 and Smg6.
  Smg5 binds Upf1.
  Smg6 binds Upf1.
  HBS1 binds pelo.

## Genes
  6629188: nuclear cap-binding protein subunit 1 [K12882]
  Cbp80 (6633562): nuclear cap-binding protein subunit 1 [K12882]
  Cbp20 (6629395): nuclear cap-binding protein subunit 2B [K12883]
  6632093: nuclear cap-binding protein subunit 2-A [K12883]
  tsu (6635797): RNA-binding protein 8A [K12876]
  mago (6625689): protein mago nashi [K12877]
  6629839: eukaryotic initiation factor 4A-III [K13025; EC 5.6.2.7]
  Bin1 (6629869): histone deacetylase complex subunit SAP18 [K14324]
  Acn (6628463): apoptotic chromatin condensation inducer in the nucleus [K12875]
  RnpS1 (6633000): RNA-binding protein with serine-rich domain 1-B [K14325]
  Ref1 (6630701): THO complex subunit 4 [K12881]
  Dbp80 (6622511): DEAD-box helicase Dbp80 [K18655; EC 5.6.2.7]
  Gle1 (6625652): mRNA export factor Gle1 [K18723]
  sbr (6631403): nuclear RNA export factor 1 [K14284]
  6633679: NTF2-related export protein [K14285]
  Hel25E (6628034): ATP-dependent RNA helicase WM6 [K12812; EC 5.6.2.7]
  Srrm1 (6624433): serine/arginine repetitive matrix protein 1 [K13171]
  mRNA-cap (6631663): mRNA-capping enzyme [K13917; EC 2.7.7.50, 3.6.1.74]
  Rnmt (6628656): mRNA cap guanine-N7 methyltransferase [K00565; EC 2.1.1.56]
  caz (6636667): RNA-binding protein cabeza [K13098]
  116649722: TAR DNA-binding protein 43-like isoform X1 [K23600]
  6625013: TAR DNA-binding protein 43 isoform X1 [K23600]
  Pabp2 (6627252): polyadenylate-binding protein 2 isoform X1 [K14396]
  Cpsf5 (6623164): cleavage and polyadenylation specificity factor subunit 5 isoform X2 [K14397]
  Cpsf6 (6623978): cleavage and polyadenylation specificity factor subunit 6 isoform X1 [K14398]
  hrg (6625778): LOW QUALITY PROTEIN: poly(A) polymerase beta [K14376; EC 2.7.7.19]
  cbc (6635342): protein CLP1 homolog [K14399; EC 2.7.1.78]
  Pcf11 (6626090): pre-mRNA cleavage complex 2 protein Pcf11 isoform X1 [K14400]
  Cpsf160 (6626957): cleavage and polyadenylation specificity factor subunit 1 [K14401]
  Cpsf100 (6630223): probable cleavage and polyadenylation specificity factor subunit 2 [K14402]
  Cpsf73 (6632583): cleavage and polyadenylation specificity factor 73 [K14403; EC 3.1.27.-]
  Clp (26530659): cleavage and polyadenylation specificity factor subunit 4 [K14404]
  Fip1 (6629999): pre-mRNA 3'-end-processing factor FIP1 [K14405]
  Wdr33 (6629596): pre-mRNA 3' end processing protein WDR33 [K15542]
  Wdr82 (6628908): WD repeat-containing protein 82 [K14962]
  Pp1-13C (26531416): serine/threonine-protein phosphatase alpha-3 isoform [K06269; EC 3.1.3.16]
  6624373: uncharacterized protein [K06269; EC 3.1.3.16]
  PpY-55A (6625029): serine/threonine-protein phosphatase PP-Y [K06269; EC 3.1.3.16]
  6627019: serine/threonine-protein phosphatase alpha-2 isoform [K06269; EC 3.1.3.16]
  Pp1alpha-96A (6629522): serine/threonine-protein phosphatase alpha-1 isoform [K06269; EC 3.1.3.16]
  Pp1-87B (6629847): serine/threonine-protein phosphatase alpha-2 isoform [K06269; EC 3.1.3.16]
  flw (6636003): serine/threonine-protein phosphatase beta isoform isoform X1 [K06269; EC 3.1.3.16]
  Ssu72 (6634780): RNA polymerase II subunit A C-terminal domain phosphatase SSU72 [K15544; EC 3.1.3.16]
  CstF50 (6629333): cleavage stimulation factor subunit 1 [K14406]
  CstF64 (6632584): cleavage stimulation factor subunit 2 [K14407]
  su(f) (6633341): protein suppressor of forked [K14408]
  Sym (6630461): symplekin [K06100]
  Rbp6 (6624106): RNA-binding protein Musashi homolog Rbp6 isoform X4 [K14411]
  Hrb27C (6627540): heterogeneous nuclear ribonucleoprotein 27C [K14411]
  Rb97D (6630224): ribonucleoprotein RB97D isoform X1 [K14411]
  Rbp4 (6630585): ribonucleoprotein RB97D [K14411]
  msi (6632747): uncharacterized protein msi isoform X1 [K14411]
  pAbp (6625213): polyadenylate-binding protein [K13126]
  eRF1 (6622466): eukaryotic peptide chain release factor subunit 1 [K03265]
  eRF3 (6635668): eukaryotic peptide chain release factor GTP-binding subunit ERF3A isoform X1 [K03267]
  Upf1 (6633444): regulator of nonsense transcripts 1 homolog isoform X2 [K14326; EC 5.6.2.5, 5.6.2.3]
  Upf2 (6633635): regulator of nonsense transcripts 2 isoform X1 [K14327]
  Smg5 (6633975): nonsense-mediated mRNA decay factor SMG5 [K11125]
  Smg6 (6631147): telomerase-binding protein EST1A [K11124; EC 3.1.-.-]
  mts (6628422): serine/threonine-protein phosphatase PP2A [K04382; EC 3.1.3.16]
  Pp2A-29B (6628906): serine/threonine-protein phosphatase PP2A 65 kDa regulatory subunit isoform X1 [K03456]
  tws (6630568): protein phosphatase PP2A 55 kDa regulatory subunit isoform X1 [K04354]
  6630394: serine/threonine-protein phosphatase 2A regulatory subunit B'' subunit gamma isoform X1 [K11583]
  6632505: serine/threonine-protein phosphatase 2A regulatory subunit B'' subunit alpha [K11583]
  wrd (6629363): serine/threonine-protein phosphatase 2A 56 kDa regulatory subunit gamma isoform isoform X1 [K11584]
  wdb (6632309): serine/threonine-protein phosphatase 2A 56 kDa regulatory subunit epsilon isoform [K11584]
  HBS1 (6623519): protein HBS1 [K14416]
  pelo (6628803): protein pelota [K06965]
